UMP biosynthesis via salvage pathway in Chryseobacterium piperi

Class: Pyrimidine metabolism. Proteins placed by automatic annotation (unreviewed entries).

Sub-pathway: UMP from uridine
Step 1 of 1: uridine/cytidine kinase (EC 2.7.1.48). Genes: IQ37_11610 (A0A086BCM8)
  cytidine + ATP = CMP + ADP + H(+) [RHEA:24674]
  uridine + ATP = UMP + ADP + H(+) [RHEA:16825]
